EMBL GEMs Psychrobacter urativorans R10 10B: Nitrogen metabolism
Organism: Psychrobacter urativorans R10 10B
9 reactions and 6 genes.
The model file names no subsystems; reactions are grouped by the subsystem or pathway that their identifiers have in BiGG, VMH, KEGG or MetaCyc, so a group may be only a fragment of its pathway.

- Allantoin + H2O → Allantoate + H+ in the cytosol. Allantoinase (EC 3.5.2.5), encoded by WP_062535413.1.
- ATP + CO2 + Ammonium ⇌ ADP + Carbamoyl phosphate + 2 H+ in the cytosol. Carbamate kinase (EC 2.7.2.2), encoded by WP_062536170.1.
- Cyanate + 3 H+ + Bicarbonate → 2 CO2 + Ammonium in the cytosol. Cyanate aminohydrolase (EC 4.2.1.104), encoded by WP_062534170.1.
- CO2 + 5,10-Methylenetetrahydrofolate + Nicotinamide adenine dinucleotide - reduced + Ammonium → Glycine + Nicotinamide adenine dinucleotide + 5,6,7,8-Tetrahydrofolate in the cytosol. GLYCL 2 (EC 2.1.2.10), encoded by WP_062535800.1.
- Menaquinol 8 [cytosol] + Nitrate [periplasm] → Menaquinone 8 [cytosol] + H2O [periplasm] + Nitrite [periplasm]. Nitrate reductase (Menaquinol-8) (periplasm) (EC 1.7.99.4), no gene assigned.
- 3 Menaquinol 8 [cytosol] + 2 H+ [periplasm] + Nitrite [periplasm] → 3 Menaquinone 8 [cytosol] + 2 H2O [periplasm] + Ammonium [periplasm]. Nitrite Reductase (Menaquinole-8, periplasm), no gene assigned.
- Nicotinamide adenine dinucleotide - reduced + 2 Nitric oxide + 2 O2 → H+ + Nicotinamide adenine dinucleotide + 2 Nitrate in the cytosol. Nitric oxide dioxygenase (EC 1.14.12.17), encoded by WP_062533492.1.
- Nicotinamide adenine dinucleotide phosphate - reduced + 2 Nitric oxide + 2 O2 → H+ + Nicotinamide adenine dinucleotide phosphate + 2 Nitrate in the cytosol. Nitric oxide dioxygenase (EC 1.14.12.17), encoded by WP_062533492.1.
- 2 H+ + H2O + (-)-Ureidoglycolate → CO2 + Glyoxylate + 2 Ammonium in the cytosol. Ureidoglycolate hydrolase (EC 3.5.3.19), encoded by WP_062535411.1.

Genes: WP_062535413.1, WP_062536170.1, WP_062534170.1, WP_062535800.1, WP_062533492.1, WP_062535411.1